Purine metabolism - Methanosarcina mazei C16
KEGG pathway mmac00230
Organism: Methanosarcina mazei C16 (Prokaryotes > Archaea > Methanobacteriota > Methanosarcina)
The steps and any description are KEGG's general ones. This genome's genes are matched to them by orthology.
Class: Metabolism > Nucleotide metabolism

Adenine ribonucleotide biosynthesis, IMP => ADP,ATP (module M00049, complete in this genome)
1) IMP => N6-(1,2-Dicarboxyethyl)-AMP. GTP + IMP + L-Aspartate <=> GDP + Orthophosphate + N6-(1,2-Dicarboxyethyl)-AMP (R01135, EC 6.3.4.4). Catalysed by adenylosuccinate synthase: MSMAC_0523.
2) N6-(1,2-Dicarboxyethyl)-AMP => AMP. N6-(1,2-Dicarboxyethyl)-AMP <=> Fumarate + AMP (R01083, EC 4.3.2.2). Catalysed by adenylosuccinate lyase: MSMAC_0381.
3) AMP <=> ADP. ATP + AMP <=> 2 ADP (R00127, EC 2.7.4.3). Catalysed by adenylate kinase: MSMAC_1909; adenylate kinase: MSMAC_0685.
4) ADP <=> ATP. ATP + NDP <=> ADP + Nucleoside triphosphate (R00331, EC 2.7.4.6). Catalysed by nucleoside-diphosphate kinase: MSMAC_2217.

De novo purine biosynthesis, PRPP + glutamine => IMP (module M00048, partly present)
1) 5-Phospho-alpha-D-ribose 1-diphosphate + L-Glutamine => 5-Phosphoribosylamine. 5-Phosphoribosylamine + Diphosphate + L-Glutamate <=> L-Glutamine + 5-Phospho-alpha-D-ribose 1-diphosphate + H2O (R01072, EC 2.4.2.14). Catalysed by amidophosphoribosyltransferase: MSMAC_0962.
2) 5-Phosphoribosylamine => 5'-Phosphoribosylglycinamide. ATP + 5-Phosphoribosylamine + Glycine <=> ADP + Orthophosphate + 5'-Phosphoribosylglycinamide (R04144, EC 6.3.4.13). Catalysed by phosphoribosylamine---glycine ligase: MSMAC_2526.
3) 5'-Phosphoribosylglycinamide => 5'-Phosphoribosyl-N-formylglycinamide. 10-Formyltetrahydrofolate + 5'-Phosphoribosylglycinamide <=> Tetrahydrofolate + 5'-Phosphoribosyl-N-formylglycinamide (R04325, EC 2.1.2.2). Catalysed by phosphoribosylglycinamide formyltransferase 1: MSMAC_0849.
4) 5'-Phosphoribosyl-N-formylglycinamide => 2-(Formamido)-N1-(5'-phosphoribosyl)acetamidine. ATP + 5'-Phosphoribosyl-N-formylglycinamide + L-Glutamine + H2O <=> ADP + Orthophosphate + 2-(Formamido)-N1-(5'-phosphoribosyl)acetamidine + L-Glutamate (R04463, EC 6.3.5.3). Catalysed by phosphoribosylformylglycinamidine synthase subunit PurS: MSMAC_1203; phosphoribosylformylglycinamidine synthase subunit PurQ / glutaminase: MSMAC_1204; phosphoribosylformylglycinamidine synthase subunit PurL: MSMAC_0464.
5) 2-(Formamido)-N1-(5'-phosphoribosyl)acetamidine => Aminoimidazole ribotide. ATP + 2-(Formamido)-N1-(5'-phosphoribosyl)acetamidine <=> ADP + Orthophosphate + Aminoimidazole ribotide (R04208, EC 6.3.3.1). Catalysed by phosphoribosylformylglycinamidine cyclo-ligase: MSMAC_3268.
6) Aminoimidazole ribotide => 5-Carboxyamino-1-(5-phospho-D-ribosyl)imidazole. Reaction R07404. No gene is listed for this step.
7) 5-Carboxyamino-1-(5-phospho-D-ribosyl)imidazole <=> 1-(5-Phospho-D-ribosyl)-5-amino-4-imidazolecarboxylate (R07405, EC 5.4.99.18). Catalysed by 5-(carboxyamino)imidazole ribonucleotide mutase: MSMAC_1910, MSMAC_2106.
8) 1-(5-Phospho-D-ribosyl)-5-amino-4-imidazolecarboxylate <=> 1-(5'-Phosphoribosyl)-5-amino-4-(N-succinocarboxamide)-imidazole. ATP + 1-(5-Phospho-D-ribosyl)-5-amino-4-imidazolecarboxylate + L-Aspartate <=> ADP + Orthophosphate + 1-(5'-Phosphoribosyl)-5-amino-4-(N-succinocarboxamide)-imidazole (R04591, EC 6.3.2.6). Catalysed by phosphoribosylaminoimidazole-succinocarboxamide synthase: MSMAC_0469.
9) 1-(5'-Phosphoribosyl)-5-amino-4-(N-succinocarboxamide)-imidazole <=> 1-(5'-Phosphoribosyl)-5-amino-4-imidazolecarboxamide. 1-(5'-Phosphoribosyl)-5-amino-4-(N-succinocarboxamide)-imidazole <=> Fumarate + 1-(5'-Phosphoribosyl)-5-amino-4-imidazolecarboxamide (R04559, EC 4.3.2.2). Catalysed by adenylosuccinate lyase: MSMAC_0381.
10) 1-(5'-Phosphoribosyl)-5-amino-4-imidazolecarboxamide => 1-(5'-Phosphoribosyl)-5-formamido-4-imidazolecarboxamide. 10-Formyltetrahydrofolate + 1-(5'-Phosphoribosyl)-5-amino-4-imidazolecarboxamide <=> Tetrahydrofolate + 1-(5'-Phosphoribosyl)-5-formamido-4-imidazolecarboxamide (R04560, EC 2.1.2.3). Catalysed by phosphoribosylaminoimidazolecarboxamide formyltransferase / IMP cyclohydrolase: MSMAC_0426. Alternatively: Formate + ATP + 1-(5'-Phosphoribosyl)-5-amino-4-imidazolecarboxamide <=> ADP + Orthophosphate + 1-(5'-Phosphoribosyl)-5-formamido-4-imidazolecarboxamide (R06975, EC 6.3.4.23). Catalysed by 5-formaminoimidazole-4-carboxamide-1-(beta)-D-ribofuranosyl 5'-monophosphate synthetase: MSMAC_1314, MSMAC_3195, MSMAC_0717.
11) 1-(5'-Phosphoribosyl)-5-formamido-4-imidazolecarboxamide <=> IMP. IMP + H2O <=> 1-(5'-Phosphoribosyl)-5-formamido-4-imidazolecarboxamide (R01127, EC 3.5.4.10). Catalysed by phosphoribosylaminoimidazolecarboxamide formyltransferase / IMP cyclohydrolase: MSMAC_0426.

Deoxyribonucleotide biosynthesis, ADP/GDP/CDP/UDP => dATP/dGTP/dCTP/dUTP (module M00053, partly present)
1) ADP => dADP. dADP + Thioredoxin disulfide + H2O <=> Thioredoxin + ADP (R02017, EC 1.17.4.1). Catalysed by ribonucleoside-diphosphate reductase alpha chain: MSMAC_1229.
2) dADP <=> dATP. ATP + dADP <=> ADP + dATP (R01137, EC 2.7.4.6). Catalysed by nucleoside-diphosphate kinase: MSMAC_2217.
3) New starting compound: GDP => dGDP. dGDP + Thioredoxin disulfide + H2O <=> GDP + Thioredoxin (R02019, EC 1.17.4.1). Catalysed by ribonucleoside-diphosphate reductase alpha chain: MSMAC_1229.
4) dGDP <=> dGTP. ATP + dGDP <=> ADP + dGTP (R01857, EC 2.7.4.6). Catalysed by nucleoside-diphosphate kinase: MSMAC_2217.
5) New starting compound: CDP => dCDP. dCDP + Thioredoxin disulfide + H2O <=> Thioredoxin + CDP (R02024, EC 1.17.4.1). Catalysed by ribonucleoside-diphosphate reductase alpha chain: MSMAC_1229.
6) dCDP => dCTP. ATP + dCDP <=> ADP + dCTP (R02326, EC 2.7.4.6). Catalysed by nucleoside-diphosphate kinase: MSMAC_2217.
7) New starting compound: UDP => dUDP. dUDP + Thioredoxin disulfide + H2O <=> Thioredoxin + UDP (R02018, EC 1.17.4.1). Catalysed by ribonucleoside-diphosphate reductase alpha chain: MSMAC_1229.
8) dUDP => dUTP. ATP + dUDP <=> ADP + dUTP (R02331, EC 2.7.4.6). Catalysed by nucleoside-diphosphate kinase: MSMAC_2217.

Guanine ribonucleotide biosynthesis, IMP => GDP,GTP (module M00050, partly present)
1) IMP => Xanthosine 5'-phosphate. Reaction R01130. No gene is listed for this step.
2) Xanthosine 5'-phosphate => GMP. ATP + Xanthosine 5'-phosphate + Ammonia <=> AMP + Diphosphate + GMP (R01230, EC 6.3.5.2). Catalysed by GMP synthase (glutamine-hydrolysing): MSMAC_0046, MSMAC_0102. Alternatively: ATP + Xanthosine 5'-phosphate + L-Glutamine + H2O <=> AMP + Diphosphate + GMP + L-Glutamate (R01231, EC 6.3.5.2). Catalysed by GMP synthase (glutamine-hydrolysing): MSMAC_0046, MSMAC_0102.
3) GMP <=> GDP. Reaction R00332. No gene is listed for this step.
4) GDP <=> GTP. ATP + GDP <=> ADP + GTP (R00330, EC 2.7.4.6). Catalysed by nucleoside-diphosphate kinase: MSMAC_2217.

Guanine ribonucleotide degradation, GMP => Urate (module M00959, partly present)
1) GMP => Guanosine. GMP + H2O <=> Guanosine + Orthophosphate (R01227, EC 3.1.3.5). Catalysed by 5'/3'-nucleotidase: MSMAC_3291.
2) Guanosine <=> Guanine. Reaction R02147. No gene is listed for this step.
3) Guanine => Xanthine. Guanine + H2O <=> Xanthine + Ammonia (R01676, EC 3.5.4.3). Catalysed by guanine deaminase: MSMAC_1131.
4) Xanthine => Urate. Reaction R02103 or R02107. No gene is listed for this step.

Further reactions
  IMP => Inosine. IMP + H2O <=> Inosine + Orthophosphate (R01126, EC 3.1.3.5). Catalysed by 5'/3'-nucleotidase: MSMAC_3291.
  AMP => Adenosine. AMP + H2O <=> Adenosine + Orthophosphate (R00183, EC 3.1.3.5). Catalysed by 5'/3'-nucleotidase: MSMAC_3291.
  D-Ribose 5-phosphate => 5-Phospho-alpha-D-ribose 1-diphosphate. ATP + D-Ribose 5-phosphate <=> AMP + 5-Phospho-alpha-D-ribose 1-diphosphate (R01049, EC 2.7.6.1). Catalysed by ribose-phosphate pyrophosphokinase: MSMAC_1956.
  1-(5'-Phosphoribosyl)-5-amino-4-imidazolecarboxamide <=> 5-Amino-4-imidazolecarboxyamide. 1-(5'-Phosphoribosyl)-5-amino-4-imidazolecarboxamide + Diphosphate <=> 5-Amino-4-imidazolecarboxyamide + 5-Phospho-alpha-D-ribose 1-diphosphate (R04378, EC 2.4.2.7). Catalysed by adenine phosphoribosyltransferase: MSMAC_1627.
  Adenine => Hypoxanthine. Adenine + H2O <=> Hypoxanthine + Ammonia (R01244, EC 3.5.4.2). Catalysed by adenine deaminase: MSMAC_1311.
  dAMP <=> dADP. ATP + dAMP <=> ADP + dADP (R01547, EC 2.7.4.3). Catalysed by adenylate kinase: MSMAC_1909; adenylate kinase: MSMAC_0685.
  dAMP <=> Deoxyadenosine. dAMP + H2O <=> Deoxyadenosine + Orthophosphate (R02088, EC 3.1.3.5). Catalysed by 5'/3'-nucleotidase: MSMAC_3291.
  AMP <=> Adenine. AMP + Diphosphate <=> Adenine + 5-Phospho-alpha-D-ribose 1-diphosphate (R00190, EC 2.4.2.7). Catalysed by adenine phosphoribosyltransferase: MSMAC_1627.
  AMP => Adenine. AMP + Orthophosphate <=> Adenine + D-Ribose 1,5-bisphosphate (R10836, EC 2.4.2.57). Catalysed by AMP phosphorylase: MSMAC_2591.
  Inosine <=> IMP. ATP + Inosine <=> ADP + IMP (R01131, EC 2.7.1.73). Catalysed by nucleoside kinase: MSMAC_2104.
  Xanthosine 5'-phosphate => Xanthosine. Xanthosine 5'-phosphate + H2O <=> Xanthosine + Orthophosphate (R02719, EC 3.1.3.5). Catalysed by 5'/3'-nucleotidase: MSMAC_3291.
  ATP => 3',5'-Cyclic AMP. ATP <=> 3',5'-Cyclic AMP + Diphosphate (R00089, EC 4.6.1.1). Catalysed by adenylate cyclase, class 2: MSMAC_0456.
  3',5'-Cyclic AMP => AMP. 3',5'-Cyclic AMP + H2O <=> AMP (R00191, EC 3.1.4.53). Catalysed by 3',5'-cyclic-AMP phosphodiesterase: MSMAC_2600.
  ATP => dATP. ATP + Formate <=> dATP + CO2 + H2O (R11634, EC 1.1.98.6). Catalysed by ribonucleoside-triphosphate reductase (formate): MSMAC_3322.
  GMP <=> Guanosine. ATP + Guanosine <=> ADP + GMP (R01228, EC 2.7.1.73). Catalysed by nucleoside kinase: MSMAC_2104.
  dGTP => dGMP. dGTP + H2O <=> dGMP + Diphosphate (R01855, EC 3.6.1.-). Catalysed by XTP/dITP diphosphohydrolase: MSMAC_0707.
  dGMP <=> Deoxyguanosine. dGMP + H2O <=> Deoxyguanosine + Orthophosphate (R01968, EC 3.1.3.5). Catalysed by 5'/3'-nucleotidase: MSMAC_3291.
  N6-Succino-2-amino-2'-deoxyadenylate => dZMP. N6-Succino-2-amino-2'-deoxyadenylate <=> dZMP + Fumarate (R12851, EC 4.3.2.2). Catalysed by adenylosuccinate lyase: MSMAC_0381.
  dZDP => dZTP. dZDP + ATP <=> dZTP + ADP (R12853, EC 2.7.4.6). Catalysed by nucleoside-diphosphate kinase: MSMAC_2217.
  Guanosine 3'-diphosphate 5'-triphosphate <=> Guanosine 3',5'-bis(diphosphate). Guanosine 3'-diphosphate 5'-triphosphate + H2O <=> Guanosine 3',5'-bis(diphosphate) + Orthophosphate (R03409, EC 3.6.1.11, 3.6.1.40). Catalysed by exopolyphosphatase / guanosine-5'-triphosphate,3'-diphosphate pyrophosphatase: MSMAC_3331.
  GTP => 3',5'-Cyclic GMP. GTP <=> 3',5'-Cyclic GMP + Diphosphate (R00434, EC 4.6.1.1). Catalysed by adenylate cyclase, class 2: MSMAC_0456.
  GTP => dGTP. GTP + Formate <=> dGTP + CO2 + H2O (R11633, EC 1.1.98.6). Catalysed by ribonucleoside-triphosphate reductase (formate): MSMAC_3322.
  IDP <=> ITP. ATP + IDP <=> ADP + ITP (R00722, EC 2.7.4.6). Catalysed by nucleoside-diphosphate kinase: MSMAC_2217.
  ITP => IMP. ITP + H2O <=> IMP + Diphosphate (R00720, EC 3.6.1.66). Catalysed by XTP/dITP diphosphohydrolase: MSMAC_0707.
  alpha-D-Ribose 1-phosphate <=> D-Ribose 5-phosphate (R01057, EC 5.4.2.2). Catalysed by phosphomannomutase / phosphoglucomutase: MSMAC_3166.
  XTP => Xanthosine 5'-phosphate. XTP + H2O <=> Xanthosine 5'-phosphate + Diphosphate (R02720, EC 3.6.1.66). Catalysed by XTP/dITP diphosphohydrolase: MSMAC_0707.
  dIDP <=> dITP. ATP + dIDP <=> ADP + dITP (R03530, EC 2.7.4.6). Catalysed by nucleoside-diphosphate kinase: MSMAC_2217.
  dITP => 2'-Deoxyinosine 5'-phosphate. dITP + H2O <=> 2'-Deoxyinosine 5'-phosphate + Diphosphate (R03531, EC 3.6.1.66). Catalysed by XTP/dITP diphosphohydrolase: MSMAC_0707.
  3'-AMP => Adenosine. 3'-AMP + H2O <=> Adenosine + Orthophosphate (R01562, EC 3.1.3.6). Catalysed by 5'/3'-nucleotidase: MSMAC_3291.
  Guanosine 3'-phosphate => Guanosine. Guanosine 3'-phosphate + H2O <=> Guanosine + Orthophosphate (R02148, EC 3.1.3.6). Catalysed by 5'/3'-nucleotidase: MSMAC_3291.

Compounds on the reference map, across all species
ATP; ADP; CO2; Ammonia; AMP; GDP; Glycine; DNA; GTP; RNA; Glyoxylate; 3'-Phosphoadenylyl sulfate; Adenosine 3',5'-bisphosphate; Sulfate; L-Glutamine; ITP; Urea; IDP; D-Ribose 5-phosphate; 5-Phospho-alpha-D-ribose 1-diphosphate; IMP; dATP; GMP; Adenine; Carbamoyl phosphate; dADP; Oxalate; Adenosine; Adenylyl sulfate; Guanine; Hypoxanthine; dGTP; HCO3-; Inosine; ADP-ribose; Deoxyguanosine; dAMP; dGDP; dGMP; Urate; Xanthine; Guanosine; Allantoate; Deoxyadenosine; 3',5'-Cyclic AMP; (S)-Ureidoglycolate; alpha-D-Ribose 1-phosphate; Xanthosine 5'-phosphate; XTP; Oxalureate; 3',5'-Cyclic GMP; Guanosine 3',5'-bis(diphosphate); P1,P4-Bis(5'-adenosyl)tetraphosphate; P1,P4-Bis(5'-guanosyl) tetraphosphate; dIDP; dITP; 3'-AMP; Oxamate; Xanthosine; (S)-Ureidoglycine; (R)(-)-Allantoin; (S)-Allantoin; 2',3'-Cyclic AMP; N-Formiminoglycine; 5-Phosphoribosylamine; Aminoimidazole ribotide; Adenosine tetraphosphate; Inosine 5'-tetraphosphate; N6-(1,2-Dicarboxyethyl)-AMP; 5'-Phosphoribosylglycinamide; 5-Amino-4-imidazolecarboxyamide; 5'-Phosphoribosyl-N-formylglycinamide; P1,P4-Bis(5'-xanthosyl) tetraphosphate; Guanosine 3'-diphosphate 5'-triphosphate; 2-(Formamido)-N1-(5'-phosphoribosyl)acetamidine; 1-(5'-Phosphoribosyl)-5-amino-4-imidazolecarboxamide; 1-(5'-Phosphoribosyl)-5-formamido-4-imidazolecarboxamide; 1-(5-Phospho-D-ribosyl)-5-amino-4-imidazolecarboxylate; 1-(5'-Phosphoribosyl)-5-amino-4-(N-succinocarboxamide)-imidazole; 5-Aminoimidazole; Deoxyinosine; Urate-3-ribonucleoside; 5-Ureido-4-imidazole carboxylate; 5-Amino-4-imidazole carboxylate; Acetyl adenylate; Guanosine 3'-phosphate; 2',3'-Cyclic GMP; Imidazolone; 2'-Deoxyinosine 5'-phosphate; P1,P3-Bis(5'-adenosyl) triphosphate; 5'-Benzoylphosphoadenosine; 5'-Butyrylphosphoinosine; 5-Hydroxyisourate; 5-Hydroxy-2-oxo-4-ureido-2,5-dihydro-1H-imidazole-5-carboxylate; 5-Carboxyamino-1-(5-phospho-D-ribosyl)imidazole; N6-Succino-2-amino-2'-deoxyadenylate; dZMP; dZDP; dZTP; 8-Hydroxyadenine; 2,8-Dihydroxyadenine

Modules complete in this genome
  Adenine ribonucleotide biosynthesis, IMP => ADP,ATP (M00049)
  PRPP biosynthesis, ribose-5P => PRPP (M00005)
  Pentose bisphosphate pathway (nucleoside degradation), archaea, nucleoside/NMP => 3-PGA/glycerone phosphate (M00968)

Related pathways
  Pentose phosphate pathway; Arginine biosynthesis; Alanine, aspartate and glutamate metabolism; Glycine, serine and threonine metabolism; Histidine metabolism; Glyoxylate and dicarboxylate metabolism; Thiamine metabolism; Riboflavin metabolism; Folate biosynthesis
